# RNA biosynthesis > RNA polymerase II-dependent transcription > transcription initiation > SNAP snRNA transcription factor complex > component SNAPC4

Organism: Arabidopsis thaliana
Source: MapMan bin assignment (MapMan store resource 532)

Genes assigned to this bin (1):
- MYB4R1 (myb domain protein 4r1)

Identifier: 15.3.3.7.3
Parent bin: RNA biosynthesis > RNA polymerase II-dependent transcription > transcription initiation > SNAP snRNA transcription factor complex
